butachlor degradation in Roseitalea porphyridii
Subsystem of Roseitalea-porphyridii (paromita98/RECONSTRUCTION-OF-GENOME-SCALE-METABOLIC-MODEL), a genome-scale metabolic model of Roseitalea porphyridii. It holds 3 reactions.

reaction | equation | compartment | EC | gene rule | PMID
Chloroacetic acid halidohydrolase | H2O + Chloroacetic acid ⇌ H+ + Glycolate + Cl- | cytosol | 3.8.1.3 | - | -
rxn02050 | H+ + Glycolate + F- ⇌ H2O + HFA | cytosol | 3.8.1.3 | - | -
Haloacetate halidohydrolase | H2O + Haloacetate ⇌ H+ + Glycolate + Halide | cytosol | 3.8.1.3 | - | -